Adenosylcobalamin biosynthesis in Sinorhizobium americanum

Class: Cofactor biosynthesis. Proteins placed by automatic annotation (unreviewed entries).

Sub-pathway: cob(II)yrinate a,c-diamide from precorrin-2 (aerobic route)
Step 9 of 10: hydrogenobyrinic acid a,c-diamide synthase (glutamine-hydrolyzing) (EC 6.3.5.9). Genes: cobB (SAMCFNEI73_Ch2188, A0A1L3LN13)
  hydrogenobyrinate + 2 L-glutamine + 2 ATP + 2 H2O = hydrogenobyrinate a,c-diamide + 2 L-glutamate + 2 ADP + 2 phosphate + 2 H(+) [RHEA:12544]

Sub-pathway: adenosylcobalamin from cob(II)yrinate a,c-diamide
Step 2 of 7: corrinoid adenosyltransferase (EC 2.5.1.17). Genes: cobO (SAMCFNEI73_Ch2193, A0A1L3LN66)
  2 cob(II)yrinate a,c diamide + reduced [electron-transfer flavoprotein] + 2 ATP = 2 adenosylcob(III)yrinate a,c-diamide + 2 triphosphate + oxidized [electron-transfer flavoprotein] + 3 H(+) [RHEA:11528]
  2 cob(II)alamin + reduced [electron-transfer flavoprotein] + 2 ATP = 2 adenosylcob(III)alamin + 2 triphosphate + oxidized [electron-transfer flavoprotein] + 3 H(+) [RHEA:28671]
Step 2 of 7: corrinoid adenosyltransferase (EC 2.5.1.17). Genes: cobO (SAMCFNEI73_Ch3012, A0A1L3LQC4)
  2 cob(II)alamin + reduced [electron-transfer flavoprotein] + 2 ATP = 2 adenosylcob(III)alamin + 2 triphosphate + oxidized [electron-transfer flavoprotein] + 3 H(+) [RHEA:28671]
  2 cob(II)yrinate a,c diamide + reduced [electron-transfer flavoprotein] + 2 ATP = 2 adenosylcob(III)yrinate a,c-diamide + 2 triphosphate + oxidized [electron-transfer flavoprotein] + 3 H(+) [RHEA:11528]
Step 5 of 7: adenosylcobinamide-phosphate guanylyltransferase (EC 2.7.7.62); adenosylcobinamide kinase (EC 2.7.1.156). Genes: cobP (SAMCFNEI73_Ch2196, A0A1L3LMZ8)
  adenosylcob(III)inamide phosphate + GTP + H(+) = adenosylcob(III)inamide-GDP + diphosphate [RHEA:22712]
  adenosylcob(III)inamide + GTP = adenosylcob(III)inamide phosphate + GDP + H(+) [RHEA:15765]
  adenosylcob(III)inamide + ATP = adenosylcob(III)inamide phosphate + ADP + H(+) [RHEA:15769]
Step 7 of 7: adenosylcobinamide-GDP ribazoletransferase (EC 2.7.8.26). Genes: cobV (SAMCFNEI73_Ch2112, A0A1L3LMU7)
  alpha-ribazole 5'-phosphate + adenosylcob(III)inamide-GDP = adenosylcob(III)alamin 5'-phosphate + GMP + H(+) [RHEA:23560]
  alpha-ribazole + adenosylcob(III)inamide-GDP = adenosylcob(III)alamin + GMP + H(+) [RHEA:16049]

Not placed at a step:
Member: threonine-phosphate decarboxylase (EC 4.1.1.81). Genes: cobC (SAMCFNEI73_Ch2187, A0A1L3LMZ4)
  O-phospho-L-threonine + H(+) = (R)-1-aminopropan-2-yl phosphate + CO2 [RHEA:11492]
Other members. Genes: cobD (SAMCFNEI73_Ch2186, A0A1L3LMY8), cobQ (SAMCFNEI73_Ch2200, A0A1L3LN69), cobJ (SAMCFNEI73_Ch3350, A0A1L3LR88), cobL (SAMCFNEI73_Ch3348, A0A1L3LR90), cobH (SAMCFNEI73_Ch3352, A0A1L3LR95), cobK (SAMCFNEI73_Ch3349, A0A1L3LR98), cobM (SAMCFNEI73_Ch3347, A0A1L3LRA1), cobI (SAMCFNEI73_Ch3351, A0A1L3LRF5)
